Path2Models BMID000000141739: Phenylalanine, tyrosine and tryptophan biosynthesis
Organism: Coprinopsis cinerea (strain Okayama-7 / 130 / ATCC MYA-4618 / FGSC 9003)
25 reactions and 14 genes.
The model assigns no subsystems; reactions are grouped by the KEGG pathway of their KEGG reaction, so a group may be only a fragment of its pathway. Arrows are two-way because the pipeline did not curate directions.

1. L-serine hydro-lyase [adding 1-C-(indol-3-yl)glycerol 3-phosphate; L-tryptophan and glyceraldehyde-3-phosphate-forming], EC 4.2.1.20
   H2O + D-glyceraldehyde 3-phosphate + L-tryptophan zwitterion <-> L-serine + (1S,2R)-1-C-(indol-3-yl)glycerol 3-phosphate(2-)  (intracellular)
   Genes: CC1G_13871
   KEGG R02722

2. 1-(2-Carboxyphenylamino)-1-deoxy-D-ribulose-5-phosphate carboxy-lyase(cyclizing), EC 4.1.1.48
   H(+) + 1-(2-carboxylatophenylamino)-1-deoxy-D-ribulose 5-phosphate(3-) <-> CO(2) + H2O + (1S,2R)-1-C-(indol-3-yl)glycerol 3-phosphate(2-)  (intracellular)
   Genes: CC1G_02006
   KEGG R03508

3. Prephenate:NADP+ oxidoreductase(decarboxylating), EC 1.3.1.13, 1.3.1.43
   CO(2) + 3-(4-hydroxyphenyl)pyruvate + NADPH <-> NADP(+) + prephenate  (intracellular)
   Genes: CC1G_15508
   KEGG R01730

4. Shikimate:NADP+ 3-oxidoreductase, EC 1.1.1.25, 1.1.1.282
   H(+) + NADPH + 3-Dehydroshikimate <-> NADP(+) + shikimate  (intracellular)
   Genes: CC1G_09809
   KEGG R02413

5. ATP:shikimate 3-phosphotransferase, EC 2.7.1.71
   H(+) + 3-phosphoshikimate + ADP <-> ATP + shikimate  (intracellular)
   Genes: CC1G_09809
   KEGG R02412

6. Shikimate:pyrroloquinoline-quinone 3-oxidoreductase, EC 1.1.5.8, 1.1.99.25
   3-Dehydroshikimate + pyrroloquinoline quinol(3-) <-> pyrroloquinoline quinone + shikimate  (intracellular)
   Genes: CC1G_09809
   KEGG R02415

7. shikimate:NAD+ 3-oxidoreductase, EC 1.1.1.-, 1.1.1.25, 1.1.1.282
   H(+) + NADH(2-) + 3-Dehydroshikimate <-> shikimate + NAD(+)  (intracellular)
   Genes: CC1G_09809
   KEGG R06847

8. L-phenylalanine:NAD+ oxidoreductase (deaminating), EC 1.4.1.20, 1.4.1.9
   H2O + NAD(+) + L-phenylalanine <-> H(+) + NADH(2-) + NH4(+) + keto-phenylpyruvate  (intracellular)
   Genes: CC1G_04317 or CC1G_05314 or CC1G_06748
   KEGG R00688

9. Prephenate:NAD+ oxidoreductase(decarboxylating), EC 1.3.1.12, 1.3.1.43, 1.3.1.52
   prephenate + NAD(+) <-> NADH(2-) + CO(2) + 3-(4-hydroxyphenyl)pyruvate  (intracellular)
   Genes: CC1G_15508
   KEGG R01728

10. L-tyrosine:2-oxoglutarate aminotransferase, EC 2.6.1.1, 2.6.1.5, 2.6.1.57, 2.6.1.9
   2-oxoglutarate + L-tyrosine zwitterion <-> 3-(4-hydroxyphenyl)pyruvate + L-glutamate  (intracellular)
   Genes: CC1G_04317 or CC1G_06748 or CC1G_05314
   KEGG R00734

11. L-Tyrosine:oxygen oxidoreductase (deaminating), EC 1.4.3.2
   H(+) + H2O + dioxygen + L-tyrosine zwitterion <-> H(+) + NH4(+) + 3-(4-hydroxyphenyl)pyruvate + hydrogen peroxide  (intracellular)
   Genes: CC1G_04317 or CC1G_05314 or CC1G_06748
   KEGG R00729

12. L-tyrosine:pyruvate aminotransferase, EC 2.6.1.58
   pyruvate + L-tyrosine zwitterion <-> 3-(4-hydroxyphenyl)pyruvate + L-alanine zwitterion  (intracellular)
   Genes: CC1G_04317 or CC1G_05314 or CC1G_06748
   KEGG R09254

13. L-phenylalanine:pyruvate aminotransferase, EC 2.6.1.58
   pyruvate + L-phenylalanine <-> keto-phenylpyruvate + L-alanine zwitterion  (intracellular)
   Genes: CC1G_04317 or CC1G_05314 or CC1G_06748
   KEGG R00692

14. L-Phenylalanine:2-oxoglutarate aminotransferase, EC 2.6.1.1, 2.6.1.24, 2.6.1.42, 2.6.1.5, 2.6.1.57, 2.6.1.58, 2.6.1.60, 2.6.1.7, 2.6.1.9
   2-oxoglutarate + L-phenylalanine <-> keto-phenylpyruvate + L-glutamate  (intracellular)
   Genes: CC1G_05314 or CC1G_04317 or CC1G_06748
   KEGG R00694

15. Chorismate pyruvate-lyase (amino-accepting), EC 4.1.3.27
   H(+) + anthranilate + pyruvate + L-glutamate <-> chorismate(2-) + L-glutamine zwitterion  (intracellular)
   Genes: CC1G_02006 or CC1G_10822
   KEGG R00986

16. 5-O-(1-Carboxyvinyl)-3-phosphoshikimate phosphate-lyase (chorismate-forming), EC 4.2.3.5
   chorismate(2-) + phosphate <-> 5-O-(1-carboxylatovinyl)-3-phosphonatoshikimate  (intracellular)
   Genes: CC1G_03718
   KEGG R01714

17. Phosphoenolpyruvate:3-phosphoshikimate 5-O-(1-carboxyvinyl)-transferase, EC 2.5.1.19
   3-phosphoshikimate + phosphoenolpyruvate <-> 5-O-(1-carboxylatovinyl)-3-phosphonatoshikimate + phosphate  (intracellular)
   Genes: CC1G_09809
   KEGG R03460

18. chorismate pyruvate-lyase (amino-accepting; anthranilate-forming), EC 4.1.3.27
   H(+) + anthranilate + H2O + pyruvate <-> NH4(+) + chorismate(2-)  (intracellular)
   Genes: CC1G_02006 or CC1G_10822
   KEGG R00985

19. Chorismate pyruvatemutase, EC 5.4.99.5
   chorismate(2-) <-> prephenate  (intracellular)
   Genes: CC1G_04977
   KEGG R01715

20. L-Phenylalanine:oxygen oxidoreductase (deaminating), EC 1.4.3.2
   H2O + dioxygen + L-phenylalanine <-> NH4(+) + keto-phenylpyruvate + hydrogen peroxide  (intracellular)
   Genes: CC1G_04317 or CC1G_05314 or CC1G_06748
   KEGG R00689

21. Phosphoenolpyruvate:D-erythrose-4-phosphate C-(1-carboxyvinyl)transferase (phosphate hydrolysing, 2-carboxy-2-oxoethyl-forming), EC 2.5.1.54, 4.1.2.15
   H2O + D-erythrose 4-phosphate(2-) + phosphoenolpyruvate <-> 7-phospho-2-dehydro-3-deoxy-D-arabino-heptonate + phosphate  (intracellular)
   Genes: CC1G_07125 or CC1G_09707 or CC1G_14056
   KEGG R01826

22. 2-Dehydro-3-deoxy-D-arabino-heptonate 7-phosphate phosphate-lyase (cyclyzing), EC 4.2.3.4, 4.6.1.3
   (-)-3-dehydroquinate + phosphate <-> 7-phospho-2-dehydro-3-deoxy-D-arabino-heptonate  (intracellular)
   Genes: CC1G_09809
   KEGG R03083

23. N-(5-Phospho-D-ribosyl)anthranilate:pyrophosphate phosphoribosyl-transferase, EC 2.4.2.18
   anthranilate + 5-phosphoribosyl diphosphate <-> diphosphate(3-) + N-(5-phosphonato-beta-D-ribosyl)anthranilate  (intracellular)
   Genes: CC1G_02982
   KEGG R01073

24. N-(5-Phospho-beta-D-ribosyl)anthranilate ketol-isomerase, EC 5.3.1.24
   N-(5-phosphonato-beta-D-ribosyl)anthranilate <-> 1-(2-carboxylatophenylamino)-1-deoxy-D-ribulose 5-phosphate(3-)  (intracellular)
   Genes: CC1G_02006
   KEGG R03509

25. 3-Dehydroquinate hydro-lyase, EC 4.2.1.10
   H2O + 3-Dehydroshikimate <-> (-)-3-dehydroquinate  (intracellular)
   Genes: CC1G_09809
   KEGG R03084